AMP biosynthesis via de novo pathway in Massiliimalia timonensis

Class: Purine metabolism. Proteins placed by automatic annotation (unreviewed entries).

Sub-pathway: AMP from IMP
Step 1 of 2: adenylosuccinate synthase (EC 6.3.4.4). Genes: purA (H8702_10690, A0A8J6TVP0)
  IMP + L-aspartate + GTP = N(6)-(1,2-dicarboxyethyl)-AMP + GDP + phosphate + 2 H(+) [RHEA:15753]
Step 2 of 2: adenylosuccinate lyase (EC 4.3.2.2). Genes: H8702_03290 (A0A8J6TPG0)
  N(6)-(1,2-dicarboxyethyl)-AMP = fumarate + AMP [RHEA:16853]
  (2S)-2-[5-amino-1-(5-phospho-beta-D-ribosyl)imidazole-4-carboxamido]succinate = 5-amino-1-(5-phospho-beta-D-ribosyl)imidazole-4-carboxamide + fumarate [RHEA:23920]
